One subsystem of AGORA2 Klebsiella oxytoca CAV1335, a genome-scale metabolic model of Klebsiella oxytoca CAV1335, version 2.01: 9 reactions and 8 genes.
Reactions are grouped by the subsystem they have in other AGORA2 strains.

1. Ferrochelatase, Cytosol
   Fe2+ + Protoporphyrin → 2 proton + Protoheme  (cytoplasm)
   Genes: Klebsiella_oxytoca_CAV1335__.RAST.CDS.2154

2. Heme O synthase, EC 2.5.1.-
   Farnesyl diphosphate + Water + Protoheme → Heme O + Diphosphate  (cytoplasm)
   Genes: Klebsiella_oxytoca_CAV1335__.RAST.CDS.2229

3. glutamate-1-semialdehyde aminotransferase, EC 5.4.3.8
   L-Glutamate 1-semialdehyde ⇌ 5-Amino-4-oxopentanoate  (cytoplasm)
   Genes: Klebsiella_oxytoca_CAV1335__.RAST.CDS.2521

4. Porphobilinogen Synthase, EC 4.2.1.24
   2 5-Amino-4-oxopentanoate → 2 Water + proton + Porphobilinogen  (cytoplasm)
   Genes: Klebsiella_oxytoca_CAV1335__.RAST.CDS.2332

5. Hydroxymethylbilane Synthase, EC 2.5.1.61, 4.3.1.8
   Water + 4 Porphobilinogen → Hydroxymethylbilane + 4 Ammonium  (cytoplasm)
   Genes: Klebsiella_oxytoca_CAV1335__.RAST.CDS.3303

6. Uroporphyrinogen-Iii Synthase, EC 4.2.1.75
   Hydroxymethylbilane → Water + Uroporphyrinogen III  (cytoplasm)
   Genes: Klebsiella_oxytoca_CAV1335__.RAST.CDS.3304

7. Uroporphyrinogen Decarboxylase (Uroporphyrinogen Iii), EC 4.1.1.37
   4 proton + Uroporphyrinogen III → 4 Carbon dioxide + Coproporphyrinogen III  (cytoplasm)
   Genes: Klebsiella_oxytoca_CAV1335__.RAST.CDS.3231

8. Coproporphyrinogen Oxidase (O2 Required), EC 1.3.3.3
   Coproporphyrinogen III + 2 proton + O2 → 2 Carbon dioxide + 2 Water + Protoporphyrinogen IX  (cytoplasm)
   Genes: Klebsiella_oxytoca_CAV1335__.RAST.CDS.5210

9. uroporphyrinogen decarboxylase (uroporphyrinogen I), EC 4.1.1.37
   UroporphyrinogenI + 4 proton → 4 Carbon dioxide + Coproporphyrinogen I  (cytoplasm)
   Genes: Klebsiella_oxytoca_CAV1335__.RAST.CDS.3231

Genes: Klebsiella_oxytoca_CAV1335__.RAST.CDS.5210, Klebsiella_oxytoca_CAV1335__.RAST.CDS.2154, Klebsiella_oxytoca_CAV1335__.RAST.CDS.2521, Klebsiella_oxytoca_CAV1335__.RAST.CDS.2229, Klebsiella_oxytoca_CAV1335__.RAST.CDS.3303, Klebsiella_oxytoca_CAV1335__.RAST.CDS.2332, Klebsiella_oxytoca_CAV1335__.RAST.CDS.3304, Klebsiella_oxytoca_CAV1335__.RAST.CDS.3231

Subsystem: Heme synthesis